Organism: Methanocaldococcus infernus ME. Proteins placed by automatic annotation (unreviewed entries).

Sub-pathway: 2-hydroxy-3-oxobutyl phosphate from D-ribulose 5-phosphate
Step 1 of 1: 3,4-dihydroxy-2-butanone-4-phosphate synthase (EC 4.1.99.12). Genes: ribB (Metin_1020, D5VSX5)
  D-ribulose 5-phosphate = (2S)-2-hydroxy-3-oxobutyl phosphate + formate + H(+) [RHEA:18457]

Sub-pathway: riboflavin from 2-hydroxy-3-oxobutyl phosphate and 5-amino-6-(D-ribitylamino)uracil
Step 1 of 2: 6,7-dimethyl-8-ribityllumazine synthase (EC 2.5.1.78). Genes: ribH (Metin_0599, D5VRR5)
  (2S)-2-hydroxy-3-oxobutyl phosphate + 5-amino-6-(D-ribitylamino)uracil = 6,7-dimethyl-8-(1-D-ribityl)lumazine + phosphate + 2 H2O + H(+) [RHEA:26152]
Step 2 of 2: riboflavin synthase (EC 2.5.1.9). Genes: Metin_0470 (D5VRD7)
  2 6,7-dimethyl-8-(1-D-ribityl)lumazine + H(+) = 5-amino-6-(D-ribitylamino)uracil + riboflavin [RHEA:20772]

Not placed at a step:
Member: 2,5-diamino-6-(ribosylamino)-4(3H)-pyrimidinone 5'-phosphate reductase (EC 1.1.1.302). Genes: Metin_1271 (D5VTL8)
  2,5-diamino-6-(1-D-ribitylamino)pyrimidin-4(3H)-one 5'-phosphate + NAD(+) = 2,5-diamino-6-(1-D-ribosylamino)pyrimidin-4(3H)-one 5'-phosphate + NADH + H(+) [RHEA:27274]
  2,5-diamino-6-(1-D-ribitylamino)pyrimidin-4(3H)-one 5'-phosphate + NADP(+) = 2,5-diamino-6-(1-D-ribosylamino)pyrimidin-4(3H)-one 5'-phosphate + NADPH + H(+) [RHEA:27278]

Pathway: riboflavin biosynthesis (cofactor biosynthesis) in Methanocaldococcus infernus ME.
